Pyridoxal phosphate biosynthesis in Candidatus Methanogranum sp. U3.2.1

Genome GCA_019262145.1 (Thermoplasmatota); 3 of 8 orthologous groups present.

- pdxK, Pyridoxal/pyridoxine/pyridoxamine kinase (COG2240; EC 2.7.1.35): KRP56_03880 (UAL07000.1, 281 aa)
  pyridoxal + ATP = pyridoxal 5'-phosphate + ADP + H(+)
- SNZ1, Pyridoxal 5'-phosphate synthase subunit PdxS (COG0214; EC 4.3.3.6): KRP56_05590 (UAL07312.1, 291 aa)
  aldehydo-D-ribose 5-phosphate + D-glyceraldehyde 3-phosphate + L-glutamine = pyridoxal 5'-phosphate + L-glutamate + phosphate + 3 H2O + H(+)
- SNZ2, Pyridoxal 5'-phosphate synthase subunit PdxT (glutamine amidotransferase) (COG0311; EC 4.3.3.6): KRP56_05585 (UAL07311.1, 189 aa)
  aldehydo-D-ribose 5-phosphate + D-glyceraldehyde 3-phosphate + L-glutamine = pyridoxal 5'-phosphate + L-glutamate + phosphate + 3 H2O + H(+)
Not found in this genome: PdxB (COG1052), dxs (COG1154), pdxA (COG1995), pdxJ (COG0854), pdxH (COG0259)
